Gabarapl1
Organism: Mus musculus (translated from human by orthology)
Evidence: text mining, prediction, high-throughput screens or automatic expansion of pathway diagrams; not curated as such by hand
Identifier: Q8R3R8
Protein name: Gamma-aminobutyric acid receptor-associated protein-like 1

Text-mined or predicted regulation:
E2f1 (Transcription factor E2F1) induces transcription of Gabarapl1 [TFactS, DoRothEA confidence D; PMID 19657746]
Transcription factors without a cited paper, each regulates transcription of Gabarapl1: Bach1 [HOCOMOCO, ReMap, DoRothEA confidence C]; Bach2, Znf318 [ReMap, DoRothEA confidence D]; Cebpa, Egr1, Ets1, Foxa1, Gata2, Hnf4a, Stat1 [PAZAR, DoRothEA confidence D]; Foxp1 [ARACNe-GTEx, PAZAR, DoRothEA confidence D]